A KEGG organism pathway
Organism: Lacinutrix neustonica (Prokaryotes > Bacteria > Bacteroidota > Lacinutrix)
Projected from a reference pathway through KEGG orthologs, so not all of it need apply to this organism.

[Interactions and regulation (reference wiring, genes placed by orthology)]
  lpxA activates KDO2-lipid A.

[Genes]
  N7U66_16835: N-acetylmuramoyl-L-alanine amidase [K01448; EC 3.5.1.28]
  N7U66_19395: peptidylprolyl isomerase [K03767; EC 5.2.1.8]
  N7U66_09870: TolC family protein [K12340]
  N7U66_16665: TolC family protein [K12340]
  lpxA (N7U66_01215): acyl-ACP--UDP-N-acetylglucosamine O-acyltransferase [K00677; EC 2.3.1.129]

Name of this pathway: Cationic antimicrobial peptide (CAMP) resistance - Lacinutrix neustonica
KEGG pathway lnu01503
Class: Human Diseases > Drug resistance: antimicrobial
